L-alanine degradation via transaminase pathway in Toxocara canis

Class: Amino-acid degradation. Proteins placed by automatic annotation (unreviewed entries).

Sub-pathway: pyruvate from L-alanine
Step 1 of 1: alanine transaminase (EC 2.6.1.2). Genes: gpt2 (Tcan_14752, A0A0B2UUH6), GPT (Tcan_05022, A0A0B2V9Y4), A0A183TY46, A0A183V5R6, A0A183V694
  L-alanine + 2-oxoglutarate = pyruvate + L-glutamate [RHEA:19453]
